AGORA2 Acidaminobacter hydrogenoformans DSM 2784: Starch and sucrose metabolism
Organism: Acidaminobacter hydrogenoformans DSM 2784
6 reactions and 4 genes.

reaction | equation | compartment | EC | gene rule | PMID
Amylomaltase (maltotriose) | Maltose + maltotriose -> D-glucose + Maltotetraose | cytosol | 2.4.1.25 | BLP63_RS15250 | -
Amylomaltase (maltotetraose) | Maltose + Maltotetraose -> D-glucose + maltopentaose | cytosol | 2.4.1.25 | BLP63_RS15250 | -
Amylomaltase (maltopentaose) | Maltose + maltopentaose -> D-glucose + Maltohexaose | cytosol | 2.4.1.25 | BLP63_RS15250 | -
Amylomaltase (maltohexaose) | Maltose + Maltohexaose -> D-glucose + maltoheptaose | cytosol | 2.4.1.25 | BLP63_RS15250 | -
glycogen synthase (ADPGlc) | ADP alpha-D-glucoside(2-) -> ADP + Glycogen + H+ | cytosol | 2.4.1.21 | BLP63_RS07290 | -
glycogen phosphorylase | Glycogen + phosphate -> D-Glucose 1-phosphate | cytosol | - | BLP63_RS15255 or BLP63_RS07285 | -

Genes: BLP63_RS15250, BLP63_RS15255, BLP63_RS07285, BLP63_RS07290